# Prkacb
Organism: Mus musculus (translated from human by orthology)
Modification: phosphorylation
Evidence: text mining, prediction, high-throughput screens or automatic expansion of pathway diagrams; not curated as such by hand; the effect may be indirect
Protein name: cAMP-dependent protein kinase catalytic subunit beta

Proteins and sites reported downstream:
- Abca1: Ser1042 [Reactome]; Ser2054 [Reactome]
- Abcf1: Ser103 [KEA; PMID 17570479]; Ser107 [KEA; PMID 17570479]
- Adrb2: Ser412 [KEA; PMID 17570479]
- Afdn: Ser1107 [KEA; PMID 17570479]
- Ago4: Ser798 [KEA; PMID 17570479]
- Anapc1: Ser569 [KEA; PMID 17570479]
- Aqp2: Ser256 [Reactome]
- Bckdk: Ser31 [KEA; PMID 17570479]
- C5ar1: Ser315 [KEA; PMID 17570479]; Ser333 [KEA; PMID 17570479]
- Camk2g: Ser333 [KEA; PMID 17570479]
- Camkk1: Thr108 [KEA; PMID 17570479]
- Cbx3: Ser93 [KEA; PMID 17570479]
- Cdc25a: Ser123 [KEA; PMID 17570479]; Ser125 [KEA; PMID 17570479]; Ser179 [KEA; PMID 17570479]
- Cdc42ep1: Ser121 [KEA; PMID 17570479]
- Crip2: Ser104 [KEA; PMID 17570479]
- Csf2rb: Ser603 [NCI-PID; PMID 10477722, 10949031, 16437163, 9389692]
- Ctnna1: Ser655 [KEA; PMID 17570479]
- Ctr9: Ser1037 [KEA; PMID 17570479]
- Cxcr2: Ser352 [KEA; PMID 17570479]
- Dclk1: Ser305 [KEA; PMID 17570479]
- Dmtn: Ser381 [KEA; PMID 17570479]
- Egr1: Ser378 [KEA; PMID 17570479]
- Fyn: Ser21 [Reactome]
- Gli2: Ser789 [Reactome]; Ser808 [Reactome]
- Gli3: Ser849 [Reactome]; Ser865 [Reactome]; Ser877 [Reactome]; Ser907 [Reactome]; Ser980 [Reactome]; Ser1006 [Reactome]
- Golga4: Ser72 [KEA; PMID 17570479]; Ser93 [KEA; PMID 17570479]
- Gria4: Ser862 [KEA; PMID 17570479]
- Grin2b: Ser1166 [KEA; PMID 17570479]
- Gtf2f1: Ser385 [KEA; PMID 17570479]
- Gtf2i: Ser517 [KEA; PMID 17570479]
- Hnrnpk: Ser302 [KEA; PMID 17570479]
- Htr2c: Ser457 [KEA; PMID 17570479]
- Kit: Ser961 [KEA; PMID 17570479]
- Krt19: Ser46 [KEA; PMID 17570479]
- Lcp1: Ser5 [KEA; PMID 17570479]
- Lipe: Ser401 [KEA; PMID 17570479]; Ser553 [KEA; PMID 17570479]; Ser557 [KEA; PMID 17570479]; Ser566 [KEA; PMID 17570479]; Ser650 [KEA, Reactome; PMID 17570479]
- Lyz2: Ser42 [KEA; PMID 17570479]
- Mapkapk5: Ser115 [Reactome]
- Mbd3: Ser24 [KEA; PMID 17570479]
- Mitf: Ser401 [KEA; PMID 17570479]; Ser508 [KEA; PMID 17570479]
- Mlxipl: Ser196 [Reactome]
- Nhej1: Ser264 [REACH; PMID 34244791]
- Nme2: Ser44 [KEA; PMID 17570479]
- Npr1: Ser538 [KEA; PMID 17570479]
- Per2: Ser659 [KEA; PMID 17570479]
- Pfkfb1: Ser33 [Reactome]
- Pla2g4a: Ser728 [KEA; PMID 17570479]
- Plin1: Ser81 [Reactome]
- Pou2f1: Ser388 [KEA; PMID 17570479]
- Ppig: Ser354 [KEA; PMID 17570479]
- Ppp1r1b: Thr34 [Reactome]; Thr75 [Reactome]; Ser97 [Reactome]; Ser130 [Reactome]
- Ppp1r8: Ser178 [KEA; PMID 17570479]
- Prkab1: Ser24 [KEA; PMID 17570479]
- Prkce: Ser729 [KEA; PMID 17570479]
- Qdpr: Ser223 [KEA; PMID 17570479]
- Raf1: Ser338 [KEA; PMID 17570479]
- Rap1a: Ser180 [KEA; PMID 17570479]
- Rela: Ser276 [REACH, Reactome; PMID 28934360]
- Rgs14: Thr497 [KEA; PMID 17570479]
- Rps6ka1: Ser721 [KEA; PMID 17570479]
- Smad2: Ser464 [KEA; PMID 17570479]
- Smad3: Ser422 [KEA; PMID 17570479]
- Snrnp200: Ser756 [KEA; PMID 17570479]
- Spag9: Ser733 [KEA; PMID 17570479]
- Srrm1: Ser427 [KEA; PMID 17570479]; Ser843 [KEA; PMID 17570479]
- Stambp: Ser48 [KEA; PMID 17570479]
- Tbc1d5: Ser44 [KEA; PMID 17570479]
- Thrap3: Ser238 [KEA; PMID 17570479]
- Tiam1: Ser231 [KEA; PMID 17570479]
- Trappc8: Ser273 [KEA; PMID 17570479]
- Trim3: Ser7 [KEA; PMID 17570479]
- Usp32: Ser539 [KEA; PMID 17570479]
- Vim: Ser65 [KEA; PMID 17570479]; Ser72 [KEA; PMID 17570479]
- Xk: Ser63 [KEA; PMID 17570479]
- Xrcc4: Ser320 [KEA; PMID 17570479]
- Zfp36: Ser52 [KEA; PMID 17570479]